Pectin degradation in Ewingella americana

Class: Glycan metabolism. Proteins placed by automatic annotation (unreviewed entries).

Sub-pathway: 2-dehydro-3-deoxy-D-gluconate from pectin
Step 1 of 5: pectinesterase (EC 3.1.1.11). Genes: EAH77_03495 (A0A502GRK6)
  [(1->4)-alpha-D-galacturonosyl methyl ester](n) + n H2O = [(1->4)-alpha-D-galacturonosyl](n) + n methanol + n H(+) [RHEA:22380]
Step 4 of 5: 5-dehydro-4-deoxy-D-glucuronate isomerase (EC 5.3.1.17). Genes: kduI (EAH77_09345, A0A502GLG4)
  5-dehydro-4-deoxy-D-glucuronate = 3-deoxy-D-glycero-2,5-hexodiulosonate [RHEA:23896]
